One subsystem of KBase model GCF_000153165.2, a genome-scale metabolic model of Maribacter sp. HTCC2170: 3 reactions and 4 genes.
The model file names no subsystems; reactions are grouped by the subsystem or pathway that their identifiers have in BiGG, VMH, KEGG or MetaCyc, so a group may be only a fragment of its pathway.

1. thiazole phosphate synthesis
   ATP + L-Tyrosine + L-Cysteine + 1-deoxy-D-xylulose5-phosphate -> H2O + CO2 + PPi + AMP + L-Alanine + 2 H+ + 4-Methyl-5--2-phosphoethyl-thiazole + 4-Hydroxy-benzylalcohol  (cytosol)
   Genes: FB2170_RS09150 and FB2170_RS10455 and FB2170_RS10240 and FB2170_RS15885

2. S-adenosylmethione:2-demethylmenaquinone methyltransferase
   S-Adenosyl-L-methionine + 2-Demethylmenaquinone 8 -> S-Adenosyl-homocysteine + H+ + Menaquinone 8  (cytosol)

3. 4-amino-2-methyl-5-phosphomethylpyrimidine synthetase
   H2O + NAD + AIR -> NADH + 2 Formate + 4 H+ + 4-Amino-5-phosphomethyl-2-methylpyrimidine  (cytosol)

Subsystem: Cofactor and Prosthetic Group Biosynthesis